Pathway: Chloroalkane and chloroalkene degradation - Ezakiella coagulans
KEGG pathway ecou00625
Organism: Ezakiella coagulans (Prokaryotes > Bacteria > other Bacillota > Ezakiella)
Projected from a reference pathway through KEGG orthologs, so not all of it need apply to this organism.
Class: Metabolism > Xenobiotics biodegradation and metabolism

[Reactions]
Chloroacetaldehyde => Chloroacetic acid. Chloroacetaldehyde + NAD+ + H2O <=> Chloroacetic acid + NADH + H+ (R05286, EC 1.2.1.3). Catalysed by aldehyde dehydrogenase (NAD+): M1R54_04545.
trans-3-Chloroallyl aldehyde => trans-3-Chloroacrylic acid. trans-3-Chloroallyl aldehyde + H2O <=> trans-3-Chloroacrylic acid + 2 H+ (R05237, EC 1.2.1.3). Catalysed by aldehyde dehydrogenase (NAD+): M1R54_04545.
cis-3-Chloroallyl aldehyde => cis-3-Chloroacrylic acid. cis-3-Chloroallyl aldehyde + H2O <=> cis-3-Chloroacrylic acid + 2 H+ (R05238, EC 1.2.1.3). Catalysed by aldehyde dehydrogenase (NAD+): M1R54_04545.
